Phospholipid metabolism in Gracilibacillus ureilyticus

Class: Lipid metabolism. Proteins placed by automatic annotation (unreviewed entries).

Member: acyl phosphate:glycerol-3-phosphate acyltransferase (EC 2.3.1.275). Genes: plsY (SAMN04487944_101217, A0A1H9LDW8)
  an acyl phosphate + sn-glycerol 3-phosphate = a 1-acyl-sn-glycero-3-phosphate + phosphate [RHEA:34075]
Member: phosphate acyltransferase (EC 2.3.1.274). Genes: plsX (SAMN04487944_10164, A0A1H9L2D1)
  a fatty acyl-[ACP] + phosphate = an acyl phosphate + holo-[ACP] [RHEA:42292]
